Organism: Zoysia japonica ssp. nagirizaki
Source: MapMan bin assignment (PLAZA 5.0)

Genes assigned to this bin (3):
- Zjn_sc00003.1.g06190.1.am.mkhc
- Zjn_sc00002.1.g07880.1.sm.mkhc
- Zjn_sc00674.1.g00020.1.am.mk

MapMan bin: Secondary metabolism > terpenoids > mevalonate pathway > phosphomevalonate kinase
Identifier: 9.1.1.5
Parent bin: Secondary metabolism > terpenoids > mevalonate pathway
